Organism: Homo sapiens

Components:
- CCDC85C (Coiled-coil domain-containing protein 85C, UniProt A6NKD9)
- VGLL3 (Transcription cofactor vestigial-like protein 3, UniProt A8MV65)
- UBXN8 (UBX domain-containing protein 8, UniProt O00124)
- WASL (Actin nucleation-promoting factor WASL, UniProt O00401)
- PLOD2 (Procollagen-lysine,2-oxoglutarate 5-dioxygenase 2, UniProt O00469)
- MAPK13 (Mitogen-activated protein kinase 13, UniProt O15264)
- FANCG (Fanconi anemia group G protein, UniProt O15287)
- P2RX6 (P2X purinoceptor 6, UniProt O15547)
- ORC4 (Origin recognition complex subunit 4, UniProt O43929)
- HSBP1 (Heat shock factor-binding protein 1, UniProt O75506)
- UTP20 (Small subunit processome component 20 homolog, UniProt O75691)
- ACTL6B (Actin-like protein 6B, UniProt O94805)
- SNAPIN (SNARE-associated protein Snapin, UniProt O95295)
- PNMA6A (Paraneoplastic antigen-like protein 6A, UniProt P0CW24)
- PIM1 (Serine/threonine-protein kinase pim-1, UniProt P11309)
- CDK4 (Cyclin-dependent kinase 4, UniProt P11802)
- NPR1 (Atrial natriuretic peptide receptor 1, UniProt P16066)
- WEE1 (Wee1-like protein kinase, UniProt P30291)
- CPS1 (Carbamoyl-phosphate synthase [ammonia], mitochondrial, UniProt P31327)
- ACSL1 (Long-chain-fatty-acid--CoA ligase 1, UniProt P33121)
- ETV6 (Transcription factor ETV6, UniProt P41212)
- SLC1A3 (Excitatory amino acid transporter 1, UniProt P43003)
- MKI67 (Proliferation marker protein Ki-67, UniProt P46013)
- CAMLG (Guided entry of tail-anchored proteins factor CAMLG, UniProt P49069)
- ADAMTS12 (A disintegrin and metalloproteinase with thrombospondin motifs 12, UniProt P58397)
- FOXM1 (Forkhead box protein M1, UniProt Q08050)
- PCDH1 (Protocadherin-1, UniProt Q08174)
- NCOA4 (Nuclear receptor coactivator 4, UniProt Q13772)
- TNFAIP1 (BTB/POZ domain-containing adapter for CUL3-mediated RhoA degradation protein 2, UniProt Q13829)
- NCAPD2 (Condensin complex subunit 1, UniProt Q15021)
- ACOX1 (Peroxisomal acyl-coenzyme A oxidase 1, UniProt Q15067)
- PPP1R7 (Protein phosphatase 1 regulatory subunit 7, UniProt Q15435)
- SMAD2 (SMAD family member 2, UniProt Q15796)
- SNAPC1 (snRNA-activating protein complex subunit 1, UniProt Q16533)
- PARP10 (Protein mono-ADP-ribosyltransferase PARP10, UniProt Q53GL7)
- EIPR1 (EARP and GARP complex-interacting protein 1, UniProt Q53HC9)
- FKBP15 (FK506-binding protein 15, UniProt Q5T1M5)
- ATXN7L2 (Ataxin-7-like protein 2, UniProt Q5T6C5)
- SYDE2 (Rho GTPase-activating protein SYDE2, UniProt Q5VT97)
- SNX30 (Sorting nexin-30, UniProt Q5VWJ9)
- RNF213 (E3 ubiquitin-protein ligase RNF213, UniProt Q63HN8)
- QTGAL (Queuosine-tRNA galactosyltransferase, UniProt Q67FW5)
- INTS3 (Integrator complex subunit 3, UniProt Q68E01)
- IQSEC1 (IQ motif and SEC7 domain-containing protein 1, UniProt Q6DN90)
- CEP85 (Centrosomal protein of 85 kDa, UniProt Q6P2H3)
- DPH6 (Diphthine--ammonia ligase, UniProt Q7L8W6)
- SFR1 (Swi5-dependent recombination DNA repair protein 1 homolog, UniProt Q86XK3)
- PRAG1 (Inactive tyrosine-protein kinase PRAG1, UniProt Q86YV5)
- P3H3 (Prolyl 3-hydroxylase 3, UniProt Q8IVL6)
- RPAP2 (Putative RNA polymerase II subunit B1 CTD phosphatase RPAP2, UniProt Q8IXW5)
- DTWD1 (tRNA-uridine aminocarboxypropyltransferase 1, UniProt Q8N5C7)
- TSPYL6 (Testis-specific Y-encoded-like protein 6, UniProt Q8N831)
- SPC24 (Kinetochore protein Spc24, UniProt Q8NBT2)
- SUPT20H (Transcription factor SPT20 homolog, UniProt Q8NEM7)
- ZNF397 (Zinc finger protein 397, UniProt Q8NF99)
- PJA1 (E3 ubiquitin-protein ligase Praja-1, UniProt Q8NG27)
- PIGO (GPI ethanolamine phosphate transferase 3, catalytic subunit, UniProt Q8TEQ8)
- NUDT8 (Mitochondrial coenzyme A diphosphatase NUDT8, UniProt Q8WV74)
- STON2 (Stonin-2, UniProt Q8WXE9)
- ZNF622 (Cytoplasmic 60S subunit biogenesis factor ZNF622, UniProt Q969S3)
- EXOC4 (Exocyst complex component 4, UniProt Q96A65)
- SGF29 (SAGA-associated factor 29, UniProt Q96ES7)
- DDX11 (ATP-dependent DNA helicase DDX11, UniProt Q96FC9)
- INTS4 (Integrator complex subunit 4, UniProt Q96HW7)
- ERGIC2 (Endoplasmic reticulum-Golgi intermediate compartment protein 2, UniProt Q96RQ1)
- OSMR (Oncostatin-M-specific receptor subunit beta, UniProt Q99650)
- TSG101 (Tumor susceptibility gene 101 protein, UniProt Q99816)
- MXRA8 (Matrix remodeling-associated protein 8, UniProt Q9BRK3)
- NTPCR (Cancer-related nucleoside-triphosphatase, UniProt Q9BSD7)
- GON7 (EKC/KEOPS complex subunit GON7, UniProt Q9BXV9)
- PACSIN1 (Protein kinase C and casein kinase substrate in neurons protein 1, UniProt Q9BY11)
- DDX24 (ATP-dependent RNA helicase DDX24, UniProt Q9GZR7)
- TSPYL1 (Testis-specific Y-encoded-like protein 1, UniProt Q9H0U9)
- SLC6A15 (Sodium-dependent neutral amino acid transporter B(0)AT2, UniProt Q9H2J7)
- WDCP (WD repeat and coiled-coil-containing protein, UniProt Q9H6R7)
- ATP13A3 (Polyamine-transporting ATPase 13A3, UniProt Q9H7F0)
- ZNF696 (Zinc finger protein 696, UniProt Q9H7X3)
- LRRC40 (Leucine-rich repeat-containing protein 40, UniProt Q9H9A6)
- ELL3 (RNA polymerase II elongation factor ELL3, UniProt Q9HB65)
- UBE2T (Ubiquitin-conjugating enzyme E2 T, UniProt Q9NPD8)
- SLX9 (Ribosome biogenesis protein SLX9 homolog, UniProt Q9NSI2)
- TENM2 (Teneurin-2, UniProt Q9NT68)
- MDN1 (Midasin, UniProt Q9NU22)
- ABCF3 (ATP-binding cassette sub-family F member 3, UniProt Q9NUQ8)
- TYW1 (S-adenosyl-L-methionine-dependent tRNA 4-demethylwyosine synthase TYW1, UniProt Q9NV66)
- UTP6 (U3 small nucleolar RNA-associated protein 6 homolog, UniProt Q9NYH9)
- NKIRAS2 (NF-kappa-B inhibitor-interacting Ras-like protein 2, UniProt Q9NYR9)
- LRWD1 (Leucine-rich repeat and WD repeat-containing protein 1, UniProt Q9UFC0)
- PFDN2 (Prefoldin subunit 2, UniProt Q9UHV9)
- MTUS1 (Microtubule-associated tumor suppressor 1, UniProt Q9ULD2)
- DOLK (Dolichol kinase, UniProt Q9UPQ8)
- AMDHD2 (N-acetylglucosamine-6-phosphate deacetylase, UniProt Q9Y303)
- NOAZFP (Nucleolar atypical zinc finger, UniProt Q9Y3S2)
- NOC2L (Nucleolar complex protein 2 homolog, UniProt Q9Y3T9)
- TRAF6 (TNF receptor-associated factor 6, UniProt Q9Y4K3)

Evidence: machine learning method evidence used in automatic assertion (ECO:0008004)

Complex: Predicted complex ABCF3-ACOX1-ACSL1-ACTL6B and others
Complex Portal accession: CPX-26168